# Lysine biosynthesis - Flagellimonas ulvae
KEGG pathway fue00300
Organism: Flagellimonas ulvae (Prokaryotes > Bacteria > Bacteroidota > Flagellimonas)
Derived from the reference map by orthology, which does not show that the pathway is active here.
Only part of this genome's gene assignments is listed here.
Class: Metabolism > Amino acid metabolism

Reactions
* L-Aspartate => 4-Phospho-L-aspartate. ATP + L-Aspartate <=> ADP + 4-Phospho-L-aspartate (R00480, EC 2.7.2.4). Catalysed by bifunctional aspartokinase / homoserine dehydrogenase 1: thrA (ACOKFD_00850), thrA (ACOKFD_17460).
* (2S,4S)-4-Hydroxy-2,3,4,5-tetrahydrodipicolinate => 2,3,4,5-Tetrahydrodipicolinate. 2,3,4,5-Tetrahydrodipicolinate + NAD+ + H2O <=> (2S,4S)-4-Hydroxy-2,3,4,5-tetrahydrodipicolinate + NADH + H+ (R04198, EC 1.17.1.8). Catalysed by 4-hydroxy-tetrahydrodipicolinate reductase: dapB (ACOKFD_05755).
* (2S,4S)-4-Hydroxy-2,3,4,5-tetrahydrodipicolinate => 2,3,4,5-Tetrahydrodipicolinate. 2,3,4,5-Tetrahydrodipicolinate + NADP+ + H2O <=> (2S,4S)-4-Hydroxy-2,3,4,5-tetrahydrodipicolinate + NADPH + H+ (R04199, EC 1.17.1.8). Catalysed by 4-hydroxy-tetrahydrodipicolinate reductase: dapB.
* L-Homoserine <=> L-Aspartate 4-semialdehyde. L-Homoserine + NAD+ <=> L-Aspartate 4-semialdehyde + NADH + H+ (R01773, EC 1.1.1.3). Catalysed by bifunctional aspartokinase / homoserine dehydrogenase 1: thrA.
* L-Homoserine <=> L-Aspartate 4-semialdehyde. L-Homoserine + NADP+ <=> L-Aspartate 4-semialdehyde + NADPH + H+ (R01775, EC 1.1.1.3). Catalysed by bifunctional aspartokinase / homoserine dehydrogenase 1: thrA.
